LPS lipid A biosynthesis in Dongibacter bovis

Class: Bacterial outer membrane biogenesis. Proteins placed by automatic annotation (unreviewed entries).

Member: glucosamine-1-phosphate N-acetyltransferase (EC 2.3.1.157); UDP-N-acetylglucosamine diphosphorylase (EC 2.7.7.23). Genes: glmU (HF878_02355, A0A848B572)
  alpha-D-glucosamine 1-phosphate + acetyl-CoA = N-acetyl-alpha-D-glucosamine 1-phosphate + CoA + H(+) [RHEA:13725]
  N-acetyl-alpha-D-glucosamine 1-phosphate + UTP + H(+) = UDP-N-acetyl-alpha-D-glucosamine + diphosphate [RHEA:13509]
Member: UDP-3-O-(3-hydroxymyristoyl)glucosamine N-acyltransferase (EC 2.3.1.191). Genes: lpxD (HF878_04570, A0A848B3J7)
  a UDP-3-O-[(3R)-3-hydroxyacyl]-alpha-D-glucosamine + a (3R)-hydroxyacyl-[ACP] = a UDP-2-N,3-O-bis[(3R)-3-hydroxyacyl]-alpha-D-glucosamine + holo-[ACP] + H(+) [RHEA:53836]
